EMBL GEMs Lactobacillus senioris DSM 24302 JCM 17472: Carbohydrates and related molecules
Organism: Lactobacillus senioris DSM 24302 JCM 17472
5 reactions and 5 genes.
The model file names no subsystems; reactions are grouped by the subsystem or pathway that their identifiers have in BiGG, VMH, KEGG or MetaCyc, so a group may be only a fragment of its pathway.

- L-Arabinose + H+ + NADPH <-> NADP+ + L Arabinitol in the cytosol. Arabinose reductase (EC 1.1.1.2, 1.1.1.21), encoded by WP_056977848.1.
- 2 Glyoxylate + H+ -> CO2 + 2 Hydroxy 3 oxopropanoate in the cytosol. Glyoxalate carboligase (EC 4.1.1.47), encoded by WP_056978127.1.
- (R)-Glycerate + NAD+ <-> H+ + NADH + 2 Hydroxy 3 oxopropanoate in the cytosol. 2 hydroxy 3 oxopropionate reductase  NAD (EC 1.1.1, 1.1.1.60), encoded by WP_056977889.1.
- ATP + D Gluconate -> 6-Phospho-D-gluconate + ADP + H+ in the cytosol. Gluconokinase (EC 2.7.1.12), encoded by WP_056978498.1.
- Beta D glucose 6 phosphate <-> Beta D Glucose 1 phosphate in the cytosol. B phosphoglucomutase (EC 5.4.2.6), encoded by WP_056978440.1.

Genes: WP_056977848.1, WP_056978127.1, WP_056978498.1, WP_056977889.1, WP_056978440.1